AMP biosynthesis via salvage pathway in Schaalia odontolytica

Class: Purine metabolism. Proteins placed by automatic annotation (unreviewed entries).

Sub-pathway: AMP from ADP
Step 1 of 1: adenylate kinase (EC 2.7.4.3). Genes: adk (APY09_00930, A0A0V8RY39), adk (NCTC9935_01314, A0A2X0U0Y8)
  AMP + ATP = 2 ADP [RHEA:12973]

Sub-pathway: AMP from adenine
Step 1 of 1: adenine phosphoribosyltransferase (EC 2.4.2.7). Genes: apt (APY09_08225, A0A0V8RRA4), apt (NCTC9935_01683, A0A2X0UG67)
  AMP + diphosphate = 5-phospho-alpha-D-ribose 1-diphosphate + adenine [RHEA:16609]
